L-phenylalanine degradation in Papilio machaon

Class: Amino-acid degradation. Proteins placed by automatic annotation (unreviewed entries).

Sub-pathway: acetoacetate and fumarate from L-phenylalanine
Step 2 of 6: tyrosine transaminase (EC 2.6.1.5); aromatic-amino-acid transaminase (EC 2.6.1.57). Genes: RR48_14198 (A0A194QM68)
  L-tyrosine + 2-oxoglutarate = 3-(4-hydroxyphenyl)pyruvate + L-glutamate [RHEA:15093]
Step 4 of 6: homogentisate 1,2-dioxygenase (EC 1.13.11.5). Genes: RR48_04839 (A0A0N0PDG6)
  homogentisate + O2 = 4-maleylacetoacetate + H(+) [RHEA:15449]
Step 5 of 6: maleylacetoacetate isomerase (EC 5.2.1.2). Genes: RR48_11780 (A0A194QMG3)
  4-maleylacetoacetate = 4-fumarylacetoacetate [RHEA:14817]
Step 5 of 6: maleylacetoacetate isomerase (EC 5.2.1.2); glutathione transferase (EC 2.5.1.18). Genes: RR48_05715 (A0A0N1IE46)
  4-maleylacetoacetate = 4-fumarylacetoacetate [RHEA:14817]
  RX + glutathione = an S-substituted glutathione + a halide anion + H(+) [RHEA:16437]
Step 6 of 6: fumarylacetoacetase (EC 3.7.1.2). Genes: RR48_00820 (A0A0N1IPG5), RR48_01409 (A0A0N1PGW0)
  4-fumarylacetoacetate + H2O = acetoacetate + fumarate + H(+) [RHEA:10244]
